Organism: Corynebacterium testudinoris. Proteins placed by automatic annotation (unreviewed entries).

Sub-pathway: FAD from FMN
Step 1 of 1: FAD synthase (EC 2.7.7.2); riboflavin kinase (EC 2.7.1.26). Genes: ribF (CTEST_08025, A0A0G3H8E3)
  FMN + ATP + H(+) = FAD + diphosphate [RHEA:17237]
  riboflavin + ATP = FMN + ADP + H(+) [RHEA:14357]

Pathway: FAD biosynthesis (cofactor biosynthesis) in Corynebacterium testudinoris.
